RNA processing > RNA 3'-end processing > mRNA polyadenylation > Cleavage and Polyadenylation Specificity Factor (CPSF) complex > phosphatase component Ssu72
Chenopodium quinoa, MapMan bin assignment (PLAZA 5.0)

Identifier: 16.3.1.2.10
Parent bin: RNA processing > RNA 3'-end processing > mRNA polyadenylation > Cleavage and Polyadenylation Specificity Factor (CPSF) complex

Genes assigned to this bin (2):
- AUR62017076
- LOC110735485 (RNA polymerase II subunit A C-terminal domain phosphatase SSU72-like)
